Coenzyme A biosynthesis in Rubinisphaera italica

Class: Cofactor biosynthesis. Proteins placed by automatic annotation (unreviewed entries).

Sub-pathway: CoA from (R)-pantothenate
Step 1 of 5: pantothenate kinase (EC 2.7.1.33). Genes: coaX (Pan54_43970, A0A5C5XPD4)
  (R)-pantothenate + ATP = (R)-4'-phosphopantothenate + ADP + H(+) [RHEA:16373]
Step 4 of 5: pantetheine-phosphate adenylyltransferase (EC 2.7.7.3). Genes: coaD (Pan54_31640, A0A5C5XL01)
  (R)-4'-phosphopantetheine + ATP + H(+) = 3'-dephospho-CoA + diphosphate [RHEA:19801]
Step 5 of 5: dephospho-CoA kinase (EC 2.7.1.24). Genes: coaE (Pan54_30580, A0A5C5XGV7)
  3'-dephospho-CoA + ATP = ADP + CoA + H(+) [RHEA:18245]
